Solute transport > primary active transport > V-type ATPase complex > membrane V0 subcomplex > subunit d
Saccharum spontaneum, MapMan bin assignment (PLAZA 5.0)

Identifier: 24.1.1.1.3
Parent bin: Solute transport > primary active transport > V-type ATPase complex > membrane V0 subcomplex

Genes assigned to this bin (3):
- Sspon.03G0012320-1A
- Sspon.03G0012320-2B
- Sspon.03G0012320-3C
